L-leucine biosynthesis in Bifidobacterium callitrichidarum

Class: Amino-acid biosynthesis. Proteins placed by automatic annotation (unreviewed entries).

Sub-pathway: L-leucine from 3-methyl-2-oxobutanoate
Step 1 of 4: 2-isopropylmalate synthase (EC 2.3.3.13). Genes: leuA (DF196_05805, A0A2U2NA00)
  3-methyl-2-oxobutanoate + acetyl-CoA + H2O = (2S)-2-isopropylmalate + CoA + H(+) [RHEA:21524]
Step 2 of 4: 3-isopropylmalate dehydratase (EC 4.2.1.33). Genes: leuD (DF196_04910, A0A2U2NAH3), leuC (DF196_04905, A0A2U2NAU2)
  (2R,3S)-3-isopropylmalate = (2S)-2-isopropylmalate [RHEA:32287]
Step 3 of 4: 3-isopropylmalate dehydrogenase (EC 1.1.1.85). Genes: leuB (DF196_11240, A0A2U2N1J4)
  (2R,3S)-3-isopropylmalate + NAD(+) = 4-methyl-2-oxopentanoate + CO2 + NADH [RHEA:32271]
Step 4 of 4: branched-chain-amino-acid transaminase (EC 2.6.1.42). Genes: DF196_03365 (A0A2U2NBF0)
  L-leucine + 2-oxoglutarate = 4-methyl-2-oxopentanoate + L-glutamate [RHEA:18321]
  L-valine + 2-oxoglutarate = 3-methyl-2-oxobutanoate + L-glutamate [RHEA:24813]
  L-isoleucine + 2-oxoglutarate = (S)-3-methyl-2-oxopentanoate + L-glutamate [RHEA:24801]
